A KEGG organism pathway
Organism: Salisediminibacterium beveridgei (Prokaryotes > Bacteria > Bacilli > Salisediminibacterium)
Genes are placed on KEGG's reference pathway by orthology. The organism may not use every step.

Genes
* polC-1 (BBEV_1648): DNA polymerase III polC-type [K02342; EC 2.7.7.7]
* dnaE (BBEV_0881): DNA polymerase III alpha subunit [K02337; EC 2.7.7.7]
* polC-3 (BBEV_1787): DNA polymerase III alpha subunit [K03763; EC 2.7.7.7]
* dnaX (BBEV_3357): DNA polymerase III subunits gamma and tau [K02343; EC 2.7.7.7]
* holB (BBEV_3342): DNA polymerase III delta prime subunit [K02341; EC 2.7.7.7]
* BBEV_1204: DNA polymerase III delta subunit [K02340; EC 2.7.7.7]
* dnaN (BBEV_0003): DNA polymerase III beta subunit [K02338; EC 2.7.7.7]
* dnaC (BBEV_0026): Replicative DNA helicase [K02314; EC 5.6.2.3]
* dnaG (BBEV_1231): DNA primase [K02316; EC 2.7.7.101]
* ssb-1 (BBEV_0021): Single-stranded DNA-binding protein [K03111]
* ssb-2 (BBEV_0545): Single-stranded DNA-binding protein [K03111]
* rnhA (BBEV_1672): RNase H [K03469; EC 3.1.26.4]
* rnhB (BBEV_1843): Ribonuclease HII [K03470; EC 3.1.26.4]
* rnhC (BBEV_0926): Ribonuclease HIII [K03471; EC 3.1.26.4]
* polA-1 (BBEV_0896): DNA polymerase I [K02335; EC 2.7.7.7]
* ligA (BBEV_2584): DNA ligase [K01972; EC 6.5.1.2]

This pathway is DNA replication - Salisediminibacterium beveridgei.
KEGG pathway bbev03030
Class: Genetic Information Processing > Replication and repair

A complex network of interacting proteins and enzymes is required for DNA replication. Generally, DNA replication follows a multistep enzymatic pathway. At the DNA replication fork, a DNA helicase (DnaB or MCM complex) precedes the DNA synthetic machinery and unwinds the duplex parental DNA in cooperation with the SSB or RPA. On the leading strand, replication occurs continuously in a 5 to 3 direction, whereas on the lagging strand, DNA replication occurs discontinuously by synthesis and joining of short Okazaki fragments. In prokaryotes, the leading strand replication apparatus consists of a DNA polymerase (pol III core), a sliding clamp (beta), and a clamp loader (gamma delta complex). The DNA primase (DnaG) is needed to form RNA primers. Normally, during replication of the lagging-strand DNA template, an RNA primer is removed either by an RNase H or by the 5 to 3 exonuclease activity of DNA pol I, and the DNA ligase joins the Okazaki fragments. In eukaryotes, three DNA polymerases (alpha, delta, and epsilon) have been identified. DNA primase forms a permanent complex with DNA polymerase alpha. PCNA and RFC function as a clamp and a clamp loader. FEN 1 and RNase H1 remove the RNA from the Okazaki fragments and DNA ligase I joins the DNA.
